Regulon: LOC104809313 targets
Species: Tarenaya hassleriana
Database: PlantRegMap
Product: dof zinc finger protein DOF1.8-like
Method: promoter motif matches that lie in conserved elements or pass the FunTFBS conservation filter

Targets with a functional binding site (FunTFBS) (78):
LOC104811402, LOC104813737, LOC104811742, LOC104820419, LOC104813609, LOC104801535, LOC104815617, LOC104825673, LOC104800809, LOC104817575, LOC104818081, LOC104802390, LOC104808786, LOC104805199, LOC104820918, LOC104817192, LOC104812379, LOC104808356, LOC104820917, LOC104801922, LOC104816295, LOC104816309, LOC104812923, LOC104805411, LOC104816496,
LOC104823512, LOC104823215, LOC104822794, LOC104823838, LOC104805552, LOC104811434, LOC104801997, LOC104809099, LOC104810657, LOC104825334, LOC104799210, LOC104813091, LOC104803040, LOC104815091, LOC104802633, LOC104805110, LOC104819621, LOC104815084, LOC104813086, LOC104810971, LOC104801969, LOC104824219, LOC104827659, LOC104800121, LOC104810841,
LOC104824309, LOC104804692, LOC104814691, LOC104801979, LOC104814142, LOC104824031, LOC104800068, LOC104826263, LOC104826785, LOC104808278, LOC104826267, LOC104826265, LOC104801187, LOC104824621, LOC104821341, LOC104810126, LOC104825720, LOC104813022, LOC104799822, LOC104805658, LOC104803212, LOC104811958, LOC104817642, LOC104826167, LOC104807818,
LOC104826734, LOC104812200, LOC104802328

Targets with a motif in a conserved element (147):
LOC104798365, LOC104798541, LOC104799332, LOC104799514, LOC104799774, LOC104799835, LOC104800507, LOC104800574, LOC104801050, LOC104801119, LOC104801798, LOC104802010, LOC104802018, LOC104802096, LOC104802470, LOC104802503, LOC104803041, LOC104803051, LOC104803057, LOC104803167, LOC104803662, LOC104803715, LOC104803876, LOC104803899, LOC104803997,
LOC104804009, LOC104804036, LOC104804210, LOC104804226, LOC104804476, LOC104805492, LOC104805788, LOC104805852, LOC104805958, LOC104806069, LOC104806309, LOC104806359, LOC104806377, LOC104806675, LOC104807058, LOC104807374, LOC104807424, LOC104807427, LOC104807589, LOC104807617, LOC104808042, LOC104808924, LOC104808974, LOC104809012, LOC104809362,
LOC104809375, LOC104809503, LOC104809585, LOC104809703, LOC104809867, LOC104810096, LOC104810235, LOC104810253, LOC104810328, LOC104810429, LOC104810507, LOC104810524, LOC104810998, LOC104811009, LOC104811012, LOC104811426, LOC104811686, LOC104811711, LOC104811712, LOC104811758, LOC104812041, LOC104812556, LOC104812615, LOC104813203, LOC104813286,
LOC104813329, LOC104813365, LOC104813384, LOC104813710, LOC104813997, LOC104814367, LOC104814462, LOC104814506, LOC104814530, LOC104814560, LOC104814586, LOC104814765, LOC104815460, LOC104815932, LOC104816105, LOC104816403, LOC104816845, LOC104816908, LOC104817399, LOC104817423, LOC104817551, LOC104817612, LOC104817682, LOC104817684, LOC104817730,
LOC104817811, LOC104818016, LOC104818073, LOC104818245, LOC104818390, LOC104818468, LOC104818545, LOC104818644, LOC104819222, LOC104819283, LOC104819655, LOC104819881, LOC104820660, LOC104820986, LOC104821051, LOC104821628, LOC104822161, LOC104822328, LOC104822344, LOC104822361, LOC104822516, LOC104822543, LOC104822891, LOC104823095, LOC104823125,
LOC104824001, LOC104824102, LOC104824218, LOC104824270, LOC104824506, LOC104824629, LOC104824816, LOC104824920, LOC104825528, LOC104825541, LOC104825621, LOC104825808, LOC104825811, LOC104825935, LOC104826313, LOC104826653, LOC104826811, LOC104826893, LOC104826939, LOC104826989, LOC104827058, LOC104827353
